Path2Models BMID000000142422: Glyoxylate and dicarboxylate metabolism
Organism: Brucella suis biovar 1 (strain 1330)
25 reactions and 30 genes.
The model assigns no subsystems; reactions are grouped by the KEGG pathway of their KEGG reaction, so a group may be only a fragment of its pathway. Arrows are two-way because the pipeline did not curate directions.

- H2O + cis-aconitate(3-) <-> isocitrate(3-) in the intracellular. isocitrate hydro-lyase (cis-aconitate-forming) (EC 4.2.1.3), encoded by BS1330_I0093.
- isocitrate(3-) <-> succinate(2-) + glyoxylate in the intracellular. isocitrate glyoxylate-lyase (succinate-forming) (EC 4.1.3.1), encoded by BS1330_I1608.
- H2O + acetyl-CoA(4-) + glyoxylate <-> H(+) + CoA + (S)-malate in the intracellular. acetyl-CoA:glyoxylate C-acetyltransferase (thioester-hydrolysing, carboxymethyl-forming) (EC 2.3.3.9, 4.1.3.2), encoded by BS1330_I1642.
- H(+) + NADH(2-) + oxaloacetate <-> NAD(+) + (S)-malate in the intracellular. (S)-malate:NAD+ oxidoreductase (EC 1.1.1.299, 1.1.1.37, 1.1.1.38), encoded by BS1330_I1921.
- H(+) + NADH(2-) + 3-hydroxypyruvate <-> D-glycerate + NAD(+) in the intracellular. D-Glycerate:NAD+ 2-oxidoreductase (EC 1.1.1.26, 1.1.1.29, 1.1.1.79, 1.1.1.81), encoded by BS1330_I0005 or BS1330_I0356.
- H(+) + 3-hydroxypyruvate + NADPH <-> D-glycerate + NADP(+) in the intracellular. D-Glycerate:NADP+ 2-oxidoreductase (EC 1.1.1.79, 1.1.1.81, 1.1.1.92), encoded by BS1330_I0005 or BS1330_I0356.
- H(+) + NADPH + glyoxylate <-> glycolate + NADP(+) in the intracellular. glycolate:NADP+ oxidoreductase (EC 1.1.1.26, 1.1.1.79), encoded by BS1330_I0005 or BS1330_II0177 or BS1330_II0178 or BS1330_II0179.
- hydrogen peroxide + glyoxylate <-> glycolate + dioxygen in the intracellular. Glycolate:oxygen 2-oxidoreductase (EC 1.1.3.-, 1.1.3.15), encoded by BS1330_II0177 or BS1330_II0178 or BS1330_II0179 or BS1330_I0005.
- H2O + 2-phosphonatoglycolate(3-) <-> glycolate + phosphate in the intracellular. 2-Phosphoglycolate phosphohydrolase (EC 3.1.3.18), encoded by BS1330_I0288 or BS1330_I0998 or BS1330_I1004.
- H(+) + NADH(2-) + glyoxylate <-> glycolate + NAD(+) in the intracellular. Glycolate:NAD+ oxidoreductase (EC 1.1.1.26, 1.1.1.29, 1.1.1.79), encoded by BS1330_I0005 or BS1330_II0177 or BS1330_II0178 or BS1330_II0179.
- AH2 + glyoxylate <-> glycolate + an oxidized electron acceptor in the intracellular. glycolate:acceptor 2-oxidoreductase (EC 1.1.99.14), encoded by BS1330_I0005 or BS1330_II0177 or BS1330_II0178 or BS1330_II0179.
- glycine + (6S)-5,6,7,8-tetrahydrofolate + NAD(+) <-> NADH(2-) + CO(2) + NH4(+) + (6R)-5,10-methylenetetrahydrofolate in the intracellular. glycine synthase (EC 1.4.4.2, 1.8.1.4, 2.1.2.10), encoded by BS1330_II0719 or BS1330_II0720.
- (6R)-5,10-methylenetetrahydrofolate + H2O + glycine <-> L-serine + (6S)-5,6,7,8-tetrahydrofolate in the intracellular. 5,10-Methylenetetrahydrofolate:glycine hydroxymethyltransferase (EC 2.1.2.1), encoded by BS1330_I0761 or BS1330_II0720.
- L-serine + glyoxylate <-> glycine + 3-hydroxypyruvate in the intracellular. L-Serine:glyoxylate aminotransferase (EC 2.6.1.45), encoded by BS1330_I0761.
- 3-hydroxypyruvate <-> 2-hydroxy-3-oxopropanoate in the intracellular. hydroxypyruvate aldose-ketose-isomerase (EC 5.3.1.22), encoded by BS1330_II0146.
- H2O + 10-formyltetrahydrofolate(2-) <-> H(+) + formate + (6S)-5,6,7,8-tetrahydrofolate in the intracellular. 10-Formyltetrahydrofolate amidohydrolase (EC 3.5.1.10), encoded by BS1330_II0901.
- H(+) + L-glutamine zwitterion + ADP + phosphate <-> NH4(+) + ATP + L-glutamate in the intracellular. L-Glutamate:ammonia ligase (ADP-forming) (EC 6.3.1.2), encoded by BS1330_I1000 or BS1330_II0725 or BS1330_II0761 or BS1330_II0337.
- 2 H2O + dioxygen <-> 2 hydrogen peroxide in the intracellular. hydrogen-peroxide:hydrogen-peroxide oxidoreductase (EC 1.11.1.21, 1.11.1.6), encoded by BS1330_II0352.
- H2O + cis-aconitate(3-) <-> citrate in the intracellular. citrate hydro-lyase (cis-aconitate-forming) (EC 4.2.1.3, 4.2.1.4), encoded by BS1330_I0093.
- H2O + acetyl-CoA(4-) + oxaloacetate <-> H(+) + CoA + citrate in the intracellular. acetyl-CoA:oxaloacetate C-acetyltransferase (thioester-hydrolysing) (EC 2.3.3.1, 2.3.3.3, 4.1.3.7), encoded by BS1330_I1144 or BS1330_II0165.
- CoA + acetoacetyl-CoA(4-) <-> 2 acetyl-CoA(4-) in the intracellular. Acetyl-CoA:acetyl-CoA C-acetyltransferase (EC 2.3.1.16, 2.3.1.9), encoded by BS1330_I1766 or BS1330_II0445 or BS1330_II0787.
- succinyl-CoA(5-) <-> (R)-methylmalonyl-CoA(5-) in the intracellular. (R)-Methylmalonyl-CoA CoA-carbonylmutase (EC 5.4.99.2), encoded by BS1330_I1186.
- (R)-methylmalonyl-CoA(5-) <-> (S)-methylmalonyl-CoA(5-) in the intracellular. Methylmalonyl-CoA epimerase (EC 5.1.99.1), encoded by BS1330_I0814.
- H(+) + (S)-methylmalonyl-CoA(5-) + ADP + phosphate <-> ATP + bicarbonate + propionyl-CoA(4-) in the intracellular. Propanoyl-CoA:carbon-dioxide ligase (ADP-forming) (EC 6.4.1.3), encoded by BS1330_I1185.
- (2S)-ethylmalonyl-CoA <-> (S)-ethylmalonyl-CoA in the intracellular. (2S)-ethylmalonyl-CoA epimerase (EC 5.1.99.1), encoded by BS1330_I0814.

Genes: BS1330_I0093, BS1330_I1144, BS1330_II0165, BS1330_I1921, BS1330_I1766, BS1330_II0445, BS1330_II0787, BS1330_I1000, BS1330_II0725, BS1330_II0761, BS1330_II0337, BS1330_I0761, BS1330_II0720, BS1330_I0005, BS1330_I0356, BS1330_I1186, BS1330_I0814, BS1330_I1185, BS1330_I1642, BS1330_II0146, BS1330_I1608, BS1330_II0901, BS1330_II0177, BS1330_II0178, BS1330_II0179, BS1330_I0288, BS1330_I0998, BS1330_I1004, BS1330_II0719, BS1330_II0352